Bacterial secretion system - Veillonella nakazawae
KEGG pathway vnk03070
Organism: Veillonella nakazawae (Prokaryotes > Bacteria > other Bacillota > Veillonella)
Genes are placed on KEGG's reference pathway by orthology. The organism may not use every step.
Only part of this genome's gene assignments is listed here.
Class: Environmental Information Processing > Membrane transport

Gram-negative bacteria secrete a wide range of proteins whose functions include biogenesis of organelles, such as pilli and flagella, nutrient acquisition, virulence, and efflux of drugs and other toxins. Six distinct secretion systems have been shown to mediate protein export through the inner and outer membranes of Gram-negative bacteria. These pathways are highly conserved throughout the Gram-negative bacterial species. In Gram-positive bacteria, secreted proteins are commonly translocated across the single membrane by the Sec pathway or the two-arginine (Tat) pathway.

Genes:
  VEIT17_07480: hypothetical protein [K02454; EC 7.4.2.8]
  VEIT17_10280: protein translocase subunit SecA [K03070; EC 7.4.2.8]
  secF (VEIT17_12200): preprotein translocase subunit SecF [K03074]
  secY (VEIT17_14440): preprotein translocase subunit SecY [K03076]
  ffh (VEIT17_12420): signal recognition particle protein [K03106; EC 3.6.5.4]
  tatA (VEIT17_14150): sec-independent protein translocase protein TatA [K03116]
  tatC (VEIT17_05650): sec-independent protein translocase protein TatC [K03118]
